Mannose type O-glycan biosynthesis - Pogona vitticeps (central bearded dragon)
KEGG pathway pvt00515
Organism: Pogona vitticeps (central bearded dragon) (Eukaryotes > Animals > Reptiles > Squamata)
Genes are placed on KEGG's reference pathway by orthology. The organism may not use every step.
Class: Metabolism > Glycan biosynthesis and metabolism

Biosynthesis of mammalian O-mannosyl glycans is initiated by the transfer of mannose from mannose-P-Dol to serine or threonine residue, followed by extensions with N-acetylglucosamine (GlcNAc) and galactose (Gal) to generate core M1, M2 and M3 glycans. Core M1 and M2 glycans can then be further attached by fucose residues, sialic acid terminals and sulfatded glucuroinc acid terminals. Core M3 glycan is involved in the synthesis of alpha-dystroglycan, a heavily glycosylated protein found in muscle and brain tissues. Core M3 glycan contains a tandem repeat of ribitol 5-phosphate (Rbo5P) and -alpha3-GlcA-beta3-Xyl- repeating structures. Defects of genes encoding core glycans and modified core M3 glycans are associated with various congenital diseases, such as muscular dystrophies caused by reduced O-mannosylation of alpha-dystroglycan in skeletal muscles.

[O-glycan biosynthesis, mannose type (core M3) (module M00872, complete in this genome)]
1) Dolichyl phosphate D-mannose + [Protein]-L-serine => (Man)1 (Ser/Thr)1. Dolichyl phosphate D-mannose + [Protein]-L-serine <=> Dolichyl phosphate + G13027 (R07620, EC 2.4.1.109). Catalysed by dolichyl-phosphate-mannose-protein mannosyltransferase: POMT2 (110079366), POMT1 (110079663).
2) (Man)1 (Ser/Thr)1 => (GlcNAc)1 (Man)1 (Ser/Thr)1. UDP-N-acetyl-D-glucosamine + G13027 <=> UDP + G13087 (R11407, EC 2.4.1.312). Catalysed by protein O-mannose beta-1,4-N-acetylglucosaminyltransferase: POMGNT2 (110082156).
3) (GlcNAc)1 (Man)1 (Ser/Thr)1 => O-mannose core M3. G13087 + UDP-N-acetyl-D-galactosamine <=> O-mannose core M3 + UDP (R12292, EC 2.4.1.313). Catalysed by beta-1,3-N-acetylgalactosaminyltransferase 2: B3GALNT2 (110075614).
4) O-mannose core M3 => Phospho-core M3. O-mannose core M3 + ATP <=> Phospho-core M3 + ADP (R12293, EC 2.7.1.183). Catalysed by glycoprotein-mannosyl O6-kinase: POMK (110086322).
5) New starting compound: CTP + D-Ribitol 5-phosphate => CDP-ribitol. CTP + D-Ribitol 5-phosphate <=> Diphosphate + CDP-ribitol (R02921, EC 2.7.7.40). Catalysed by D-ribitol-5-phosphate cytidylyltransferase: CRPPA (110073107).
6) CDP-ribitol + Phospho-core M3 => (GalNAc)1 (GlcNAc)1 (Man)1 (Rib-ol)1 (P)2 (Ser/Thr)1. Phospho-core M3 + CDP-ribitol <=> G13093 + CMP (R12294, EC 2.7.8.-). Catalysed by fukutin: FKTN (110083195).
7) (GalNAc)1 (GlcNAc)1 (Man)1 (Rib-ol)1 (P)2 (Ser/Thr)1 => (GalNAc)1 (GlcNAc)1 (Man)1 (Rib-ol)2 (P)3 (Ser/Thr)1. G13093 + CDP-ribitol <=> G13094 + CMP (R12295, EC 2.7.8.-). Catalysed by fukutin-related protein: FKRP (110075682).
8) (GalNAc)1 (GlcNAc)1 (Man)1 (Rib-ol)2 (P)3 (Ser/Thr)1 => (GalNAc)1 (GlcNAc)1 (Man)1 (Rib-ol)2 (Xyl)1 (P)3 (Ser/Thr)1. UDP-D-xylose + G13094 <=> UDP + G13095 (R12244, EC 2.4.2.61). Catalysed by alpha-dystroglycan beta1,4-xylosyltransferase: RXYLT1 (110075094).
9) (GalNAc)1 (GlcNAc)1 (Man)1 (Rib-ol)2 (Xyl)1 (P)3 (Ser/Thr)1 => (GalNAc)1 (GlcA)1 (GlcNAc)1 (Man)1 (Rib-ol)2 (Xyl)1 (P)3 (Ser/Thr)1. G13095 + UDP-D-glucuronate <=> G13096 + UDP (R12296, EC 2.4.1.-). Catalysed by beta-1,4-glucuronyltransferase 1: B4GAT1 (110091755).
10) (GalNAc)1 (GlcA)1 (GlcNAc)1 (Man)1 (Rib-ol)2 (Xyl)1 (P)3 (Ser/Thr)1 => (GalNAc)1 (GlcA)1 (GlcNAc)1 (Man)1 (Rib-ol)2 (Xyl)2 (P)3 (Ser/Thr)1. G13096 + UDP-D-xylose <=> G13097 + UDP (R12297, EC 2.4.2.-). Catalysed by glycosyltransferase-like protein LARGE: LARGE2 (110081684), LARGE1 (110087769).
11) (GalNAc)1 (GlcA)1 (GlcNAc)1 (Man)1 (Rib-ol)2 (Xyl)2 (P)3 (Ser/Thr)1 => (GalNAc)1 (GlcA)2 (GlcNAc)1 (Man)1 (Rib-ol)2 (Xyl)2 (P)3 (Ser/Thr)1. G13097 + UDP-D-glucuronate <=> G13098 + UDP (R12298, EC 2.4.1.-). Catalysed by glycosyltransferase-like protein LARGE: LARGE2, LARGE1.

[Further reactions]
- (Man)1 (Ser/Thr)1 => (GlcNAc)1 (Man)1 (Ser/Thr)1. UDP-N-acetyl-D-glucosamine + G13027 <=> UDP + G13026 (R07619, EC 2.4.1.-). Catalysed by beta-1,2-N-acetylglucosaminyltransferase: POMGNT1 (110073782).
- (GlcNAc)1 (Man)1 (Ser/Thr)1 => (GlcNAc)2 (Man)1 (Ser/Thr)1. UDP-N-acetyl-D-glucosamine + G13026 <=> UDP + G13028 (R07621, EC 2.4.1.-). Catalysed by mannosyl alpha-1,6-glycoprotein beta-1,6-N-acetyl-glucosaminyltransferase, isozyme B: MGAT5B (110085908).

[Other genes on the map]
- B4GALT2 (110073738): beta-1,4-galactosyltransferase 2 isoform X1 [K07967; EC 2.4.1.22, 2.4.1.90, 2.4.1.38, 2.4.1.-]
- ST3GAL3 (110073793): CMP-N-acetylneuraminate-beta-1,4-galactoside alpha-2,3-sialyltransferase isoform X1 [K00781; EC 2.4.3.6]
- 110074017: beta-1,4-galactosyltransferase 3-like [K07968; EC 2.4.1.90, 2.4.1.38, 2.4.1.-]
- FUT9 (110074019): alpha-(1,3)-fucosyltransferase 9 isoform X1 [K03663; EC 2.4.1.152]
- 110074027: galactosylgalactosylxylosylprotein 3-beta-glucuronosyltransferase 1-like [K00735; EC 2.4.1.135]
- B3GAT2 (110075006): galactosylgalactosylxylosylprotein 3-beta-glucuronosyltransferase 2 [K10157; EC 2.4.1.135]
- B3GAT1 (110078243): galactosylgalactosylxylosylprotein 3-beta-glucuronosyltransferase 1 [K00735; EC 2.4.1.135]
- B4GALT3 (110081027): beta-1,4-galactosyltransferase 3 [K07968; EC 2.4.1.90, 2.4.1.38, 2.4.1.-]
- CHST10 (110085430): carbohydrate sulfotransferase 10 [K09674; EC 2.8.2.-]
- B4GALT1 (110087350): beta-1,4-galactosyltransferase 1 [K07966; EC 2.4.1.22, 2.4.1.90, 2.4.1.38, 2.4.1.-]
- FUT4 (110087566): alpha-(1,3)-fucosyltransferase 4 [K07632; EC 2.4.1.-]
- 110089672: beta-1,4-galactosyltransferase 3-like isoform X1 [K07968; EC 2.4.1.90, 2.4.1.38, 2.4.1.-]

[Compounds on the reference map, across all species]
CTP; CDP-ribitol; D-Ribitol 5-phosphate; [Protein]-L-serine; Dolichyl phosphate D-mannose; (GlcNAc)1 (Man)1 (Ser/Thr)1; (Man)1 (Ser/Thr)1; (GlcNAc)2 (Man)1 (Ser/Thr)1; (Gal)1 (GlcA)1 (GlcNAc)1 (Man)1 (Ser/Thr)1; (Gal)2 (GlcA)1 (GlcNAc)2 (Man)1 (Ser/Thr)1; O-Mannose core M1; (Gal)1 (GlcNAc)1 (Man)1 (Neu5Ac)1 (Ser/Thr)1; O-Mannose core M2; (GlcNAc)1 (Man)1 (Ser/Thr)1; (Gal)1 (GlcA)1 (GlcNAc)1 (Man)1 (S)1 (Ser/Thr)1; (Gal)2 (GlcA)1 (GlcNAc)2 (Man)1 (S)1 (Ser/Thr)1; (Gal)2 (GlcNAc)2 (Man)1 (Neu5Ac)2 (Ser/Thr)1; O-mannose core M3; Phospho-core M3; (GalNAc)1 (GlcNAc)1 (Man)1 (Rib-ol)1 (P)2 (Ser/Thr)1; (GalNAc)1 (GlcNAc)1 (Man)1 (Rib-ol)2 (P)3 (Ser/Thr)1; (GalNAc)1 (GlcNAc)1 (Man)1 (Rib-ol)2 (Xyl)1 (P)3 (Ser/Thr)1; (GalNAc)1 (GlcA)1 (GlcNAc)1 (Man)1 (Rib-ol)2 (Xyl)1 (P)3 (Ser/Thr)1; (GalNAc)1 (GlcA)1 (GlcNAc)1 (Man)1 (Rib-ol)2 (Xyl)2 (P)3 (Ser/Thr)1; (GalNAc)1 (GlcA)2 (GlcNAc)1 (Man)1 (Rib-ol)2 (Xyl)2 (P)3 (Ser/Thr)1; (GalNAc)1 (GlcA)2 (GlcNAc)1 (Man)1 (Rib-ol)2 (Xyl)2 (*)1 (P)3 (Ser/Thr)1; (Gal)1 (GlcNAc)1 (LFuc)1 (Man)1 (Ser/Thr)1

[Modules complete in this genome]
- O-glycan biosynthesis, mannose type (core M3) (M00872)

[Related pathways]
- N-Glycan biosynthesis
